Dimethylallyl diphosphate biosynthesis in Polaribacter pectinis

Class: Isoprenoid biosynthesis. Proteins placed by automatic annotation (unreviewed entries).

Other members. Genes: idi (H9W90_06050, A0A7G9LEM1)
